A KEGG organism pathway
Organism: Limnohabitans sp. 63ED37-2 (Prokaryotes > Bacteria > Betaproteobacteria > Limnohabitans)
Genes are placed on KEGG's reference pathway by orthology. The organism may not use every step.

[Genes]
* L63ED372_00377: 5-formyltetrahydrofolate cyclo-ligase family protein [K01934; EC 6.3.3.2]
* folA (L63ED372_01427): Dihydrofolate reductase [K00287; EC 1.5.1.3]
* glyA2 (L63ED372_01643): Serine hydroxymethyltransferase 2 [K00600; EC 2.1.2.1]
* thyA (L63ED372_01426): Thymidylate synthase [K00560; EC 2.1.1.45]
* metH_1 (L63ED372_02908): Methionine synthase [K00548; EC 2.1.1.13]
* metH_2 (L63ED372_03050): Methionine synthase [K00548; EC 2.1.1.13]

The pathway described above: Folate transport and metabolism - Limnohabitans sp. 63ED37-2
KEGG pathway lih04981
Class: Organismal Systems > Digestive system
